Pseudomonas protegens pf5-k3

Carbohydrate-active enzymes of this genome, by CAZy family (locus or protein name [GenBank protein]).
Taxonomy ID: 380021
Lineage: cellular organisms; Bacteria; Pseudomonadati; Pseudomonadota; Gammaproteobacteria; Pseudomonadales; Pseudomonadaceae; Pseudomonas; Pseudomonas chlororaphis group
Glycoside Hydrolases (GH) in 37 proteins; GlycosylTransferases (GT) in 53 proteins; Polysaccharide Lyases (PL) in 4 proteins; Carbohydrate Esterases (CE) in 5 proteins; Auxiliary Activitys (AA) in 1 proteins; Carbohydrate-Binding Modules (CBM) in 8 proteins

GH3 (2): D4N38_07950 (BglX) [QEZ56619.1]; D4N38_04875 [QEZ56076.1]
GH13 (5): D4N38_32325 [QEZ61090.1]; D4N38_00005 (fragment) [QEZ61097.1]; D4N38_32265 [QEZ61080.1]; D4N38_32320 (TreS) [QEZ61089.1]; D4N38_21525 (TreC) [QEZ59148.1]
GH15 (1): D4N38_25905 [QEZ59941.1]
GH17 (1): D4N38_06145 [QEZ61140.1]
GH17+GT2 (1): D4N38_08885 [QEZ56791.1]
GH18 (1): D4N38_08650 [QEZ56750.1]
GH18+CBM12 (1): D4N38_04150 [QEZ55954.1]
GH19 (3): D4N38_08575 [QEZ56737.1]; D4N38_27445 (fragment) [QEZ60228.1]; D4N38_04525 [QEZ56014.1]
GH23 (3): D4N38_09340 [QEZ56878.1]; D4N38_24965 [QEZ59772.1]; D4N38_04960 [QEZ56091.1]
GH23+CBM50+CBM50 (1): D4N38_30150 [QEZ60714.1]
GH32 (1): D4N38_30470 [QEZ60772.1]
GH33 (1): D4N38_27180 [QEZ60179.1]
GH50 (1): D4N38_08305 [QEZ56685.1]
GH102 (1): D4N38_17155 [QEZ58340.1]
GH103 (2): D4N38_18955 [QEZ58669.1]; D4N38_18920 (MltB) [QEZ58662.1]
GH166+CE21 (1): D4N38_31815 [QEZ60997.1]
GH186 (2): D4N38_12745 [QEZ61174.1]; D4N38_09105 [QEZ56833.1]
GHnc (4): D4N38_22840 [QEZ59382.1]; D4N38_28215 [QEZ60366.1]; D4N38_05690 (MltG) [QEZ56221.1]; D4N38_18925 [QEZ58663.1]
GT2 (14): D4N38_14055 (PgaC) [QEZ57753.1]; D4N38_12740 (MdoH) [QEZ57509.1]; D4N38_12185 [QEZ57402.1]; D4N38_09600 [QEZ56927.1]; D4N38_12435 [QEZ57451.1]; D4N38_32295 [QEZ61085.1]; D4N38_31220 [QEZ60899.1]; D4N38_18680 [QEZ58618.1]; D4N38_25315 [QEZ59838.1]; D4N38_18730 [QEZ58626.1]; D4N38_20655 [QEZ58984.1]; D4N38_18705 [QEZ58623.1]; D4N38_04485 [QEZ56007.1]; D4N38_06585 [QEZ56378.1]
GT2+GT2 (2): D4N38_06590 [QEZ56379.1]; D4N38_06375 [QEZ56340.1]
GT4 (10): D4N38_31790 [QEZ60992.1]; D4N38_20640 [QEZ58981.1]; D4N38_18710 [QEZ58624.1]; D4N38_12190 [QEZ57403.1]; D4N38_12240 [QEZ57413.1]; D4N38_25350 [QEZ59843.1]; D4N38_10025 [QEZ57002.1]; D4N38_12210 [QEZ57407.1]; D4N38_20635 [QEZ58980.1]; D4N38_25340 [QEZ59842.1]
GT4+GT2 (1): D4N38_04475 [QEZ56005.1]
GT5 (1): D4N38_32250 [QEZ61078.1]
GT9 (2): D4N38_12245 (WaaC) [QEZ57414.1]; D4N38_12250 (WaaF) [QEZ57415.1]
GT19 (1): D4N38_08770 [QEZ56772.1]
GT28 (1): D4N38_20855 [QEZ59021.1]
GT30 (1): D4N38_12125 [QEZ57390.1]
GT35 (1): D4N38_12860 [QEZ57532.1]
GT51 (3): D4N38_16845 [QEZ58281.1]; D4N38_12590 [QEZ57479.1]; D4N38_19870 (MrcB) [QEZ58839.1]
GT83 (2): D4N38_24065 [QEZ59609.1]; D4N38_31425 [QEZ60932.1]
GT84+GH189+GH94 (1): D4N38_26090 [QEZ59974.1]
GT104 (1): D4N38_25070 (EarP) [QEZ59792.1]
GT119 (2): D4N38_20850 (FtsW) [QEZ59020.1]; D4N38_18915 (RodA) [QEZ58661.1]
GT121 (2): D4N38_12175 [QEZ57400.1]; D4N38_31230 [QEZ60900.1]
GTnc (4): D4N38_20645 [QEZ58982.1]; D4N38_30390 [QEZ60759.1]; D4N38_04480 [QEZ56006.1]; D4N38_06570 (PseG) [QEZ56375.1]
GTnc+GT2 (1): D4N38_04465 [QEZ56003.1]
PL5 (1): D4N38_09630 [QEZ56931.1]
PL7 (3): D4N38_17215 [QEZ58352.1]; D4N38_22510 [QEZ59328.1]; D4N38_29545 [QEZ60608.1]
CE4 (1): D4N38_24545 (PuuE) [QEZ59693.1]
CE4+GH153 (1): D4N38_14060 (PgaB) [QEZ57754.1]
CE9 (1): D4N38_09310 (NagA) [QEZ56872.1]
CE11 (1): D4N38_20885 [QEZ59027.1]
AA10 (1): D4N38_04155 [QEZ55955.1]
CBM48+GH13 (2): D4N38_32255 (TreZ) [QEZ61079.1]; D4N38_32275 (GlgX) [QEZ61082.1]
CBM50 (4): D4N38_08685 [QEZ56756.1]; D4N38_31895 [QEZ61013.1]; D4N38_14780 [QEZ57889.1]; D4N38_13350 (LysM) [QEZ57622.1]